Pathway: Styrene degradation - Streptomyces cavourensis
KEGG pathway scav00643
Organism: Streptomyces cavourensis (Prokaryotes > Bacteria > Actinomycetota > Streptomyces)
The steps and any description are KEGG's general ones. This genome's genes are matched to them by orthology.
Class: Metabolism > Xenobiotics biodegradation and metabolism

Reactions
- Homogentisate => 4-Maleylacetoacetate. Homogentisate + Oxygen <=> 4-Maleylacetoacetate (R02519, EC 1.13.11.5). Catalysed by homogentisate 1,2-dioxygenase: CVT27_05180.
- 4-Fumarylacetoacetate => Fumarate + Acetoacetate. Acetoacetate + Fumarate <=> 4-Fumarylacetoacetate + H2O (R01364, EC 3.7.1.2). Catalysed by fumarylacetoacetase: fahA (CVT27_20265).
- Acrylic acid => Propenoyl-CoA. Acetyl-CoA + Acrylic acid <=> Acetate + Propenoyl-CoA (R05509, EC 2.8.3.12). Catalysed by glutaconate CoA-transferase, subunit A: CVT27_27845; glutaconate CoA-transferase, subunit B: CVT27_27840.
- Acrylamide => Acrylic acid. Acrylic acid + Ammonia <=> Acrylamide + H2O (R05551, EC 3.5.1.4). Catalysed by amidase: CVT27_28695.
- 2-Phenylacetamide => Phenylacetic acid. 2-Phenylacetamide + H2O <=> Phenylacetic acid + Ammonia (R02540, EC 3.5.1.4). Catalysed by amidase: CVT27_28695.

Compounds on the reference map, across all species
Fumarate; Acetoacetate; (S)-Lactate; Acrylic acid; Homogentisate; 2-Hydroxy-2,4-pentadienoate; Phenylacetaldehyde; Lactoyl-CoA; Propenoyl-CoA; 4-Maleylacetoacetate; 4-Fumarylacetoacetate; Acrylamide; Acrylonitrile; 2-Phenylacetamide; 3-Hydroxyphenylacetate; 2-Hydroxyphenylacetate; Styrene; Styrene-cis-2,3-dihydrodiol; 3-Vinylcatechol; Phenylacetic acid; 2-Hydroxy-6-oxoocta-2,4,7-trienoate; Phenylacetonitrile; (Z)-Phenylacetaldehyde oxime; (S)-2-Phenyloxirane

Related pathways
- Citrate cycle (TCA cycle); Phenylalanine metabolism; Benzoate degradation; Pyruvate metabolism; Propanoate metabolism
